Organism: Solanum lycopersicum
Source: MapMan bin assignment (MapMan store resource 539)

Genes assigned to this bin (1):
- Solyc08g074500

MapMan bin: Chromatin organisation > nucleosome remodeling > other chromatin remodeling activities > SSO1653-like group > chromatin remodeling factor (Mot1)
Identifier: 12.4.8.2.2
Parent bin: Chromatin organisation > nucleosome remodeling > other chromatin remodeling activities > SSO1653-like group
